Organism: Litorivicinus lipolyticus IMCC 1097, genome GCF_009650135.1 (Gammaproteobacteria); 3 of 10 orthologous groups of one pathway present.

- AceF, Pyruvate/2-oxoglutarate dehydrogenase complex, dihydrolipoamide acyltransferase (E2) component (COG0508; EC 2.3.1.12): GH975_RS02830 (WP_153713062.1, 654 aa), GH975_RS08125 (WP_153714042.1, 398 aa)
  N(6)-[(R)-dihydrolipoyl]-L-lysyl-[protein] + acetyl-CoA = N(6)-[(R)-S(8)-acetyldihydrolipoyl]-L-lysyl-[protein] + CoA
- PorD, Pyruvate:ferredoxin oxidoreductase or related 2-oxoacid:ferredoxin oxidoreductase, delta subunit (COG1144; EC 1.2.7.1): GH975_RS01310 (WP_153712776.1, 658 aa)
  2 oxidized [2Fe-2S]-[ferredoxin] + pyruvate + CoA = 2 reduced [2Fe-2S]-[ferredoxin] + acetyl-CoA + CO2 + H(+)
- AceE, Pyruvate dehydrogenase complex, dehydrogenase (E1) component (COG2609; EC 1.2.4.1): GH975_RS02825 (WP_153713061.1, 888 aa)
  N(6)-[(R)-lipoyl]-L-lysyl-[protein] + pyruvate + H(+) = N(6)-[(R)-S(8)-acetyldihydrolipoyl]-L-lysyl-[protein] + CO2
Not found in this genome: AcoB (COG0022), PorA (COG0674), PorB (COG1013), PorG (COG1014), AcoA (COG1071), PflD (COG1882), PDC1 (COG3961)

Pathway or system: Pyruvate oxidation.
